EMBL GEMs Lactobacillus psittaci DSM 15354: Alanine and Aspartate Metabolism
Organism: Lactobacillus psittaci DSM 15354
4 reactions and 4 genes.
The model file names no subsystems; reactions are grouped by the subsystem or pathway that their identifiers have in BiGG, VMH, KEGG or MetaCyc, so a group may be only a fragment of its pathway.

1. Alanine racemase, EC 5.1.1.1
   L-Alanine ⇌ D-Alanine  (cytosol)
   Genes: WP_027825692.1

2. Asparagine synthase (glutamine-hydrolysing), EC 6.3.5.4
   L-Aspartate + ATP + L-Glutamine + H2O → AMP + L-Asparagine + L-Glutamate + H+ + Diphosphate  (cytosol)
   Genes: WP_027824879.1

3. Aspartate transaminase, EC 2.6.1.1
   2-Oxoglutarate + L-Aspartate ⇌ L-Glutamate + Oxaloacetate  (cytosol)
   Genes: WP_027825569.1

4. Asparagine synthetase, EC 6.3.1.1
   L-Aspartate + ATP + Ammonium → AMP + L-Asparagine + H+ + Diphosphate  (cytosol)
   Genes: WP_027825514.1